AGORA2 Bacteroides stercoris ERR2230103: Tyrosine metabolism
Organism: Bacteroides stercoris ERR2230103
5 reactions and 7 genes.

1. phenylacetate-CoA ligase (hydroxyphenylacetate) (PACCOAL2r), EC 6.2.1.-
   4-hydroxyphenylacetate + ATP + CoA ⇌ AMP + 4-Hydroxyphenylacetyl-CoA + Diphosphate  (cytosol)

2. indolepyruvate ferredoxin oxidoreductase (hydroxyphenylpyvurate) (IOR3), EC 1.2.7.8
   3-(4-hydroxyphenyl)pyruvate + CoA + Oxidized ferredoxin + H+ ⇌ CO2 + Reduced ferredoxin + 4-Hydroxyphenylacetyl-CoA  (cytosol)

3. prephenate dehydrogenase (PPND), EC 1.3.1.12
   NAD+ + Prephenate → 3-(4-hydroxyphenyl)pyruvate + CO2 + NADH  (cytosol)
   Genes: ERR2230103.contigs.RAST.CDS.3270

4. Tyrosine Transaminase (TYRTA), EC 2.6.1.1, 2.6.1.5, 2.6.1.57, 2.6.1.9
   2-Oxoglutarate + L-tyrosine ⇌ 3-(4-hydroxyphenyl)pyruvate + L-glutamate  (cytosol)
   Genes: (ERR2230103.contigs.RAST.CDS.924 or ERR2230103.contigs.RAST.CDS.3272 or ERR2230103.contigs.RAST.CDS.650 or ERR2230103.contigs.RAST.CDS.1127 or ERR2230103.contigs.RAST.CDS.883) or ERR2230103.contigs.RAST.CDS.3272 or (unknown gene and ERR2230103.contigs.RAST.CDS.2141)

5. PrephenateNADP+ oxidoreductase(decarboxylating) (PPND2), EC 1.3.1.13
   NADP+ + Prephenate → 3-(4-hydroxyphenyl)pyruvate + CO2 + NADPH  (cytosol)
   Genes: ERR2230103.contigs.RAST.CDS.3270